One subsystem of Path2Models BMID000000141580, a genome-scale metabolic model of Debaryomyces hansenii (strain ATCC 36239 / CBS 767 / JCM 1990 / NBRC 0083 / IGC 2968): 1 reaction and 3 genes.
The model assigns no subsystems; reactions are grouped by the KEGG pathway of their KEGG reaction, so a group may be only a fragment of its pathway. Arrows are two-way because the pipeline did not curate directions.

- H(+) + beta-D-glucose 6-phosphate(2-) + ADP <=> ATP + D-glucopyranose in the intracellular. ATP:D-glucose 6-phosphotransferase (EC 2.7.1.1, 2.7.1.2), encoded by GLK1 [DEHA2E06556g] or HXK2 [DEHA2F13992g] or HXK1 [DEHA2F24618g].

Genes: GLK1, HXK2, HXK1

Subsystem: Butirosin and neomycin biosynthesis